# RNA polymerase - Halyomorpha halys (brown marmorated stink bug)
KEGG pathway hhal03020
Organism: Halyomorpha halys (brown marmorated stink bug) (Eukaryotes > Animals > Insects > other Insecta)
Projected from a reference pathway through KEGG orthologs, so not all of it need apply to this organism.
Class: Genetic Information Processing > Transcription

[Genes]
* RpI1 (106686887): DNA-directed RNA polymerase I subunit RPA1 [K02999; EC 2.7.7.6]
* RpI12 (106680259): DNA-directed RNA polymerase I subunit RPA12 [K03000]
* RpI135 (106679768): DNA-directed RNA polymerase I subunit RPA2 [K03002; EC 2.7.7.6]
* Polr1F (106677793): DNA-directed RNA polymerase I subunit RPA43 [K03004]
* 106686557: DNA-directed RNA polymerase I subunit RPA49 [K03005]
* RpII215 (106681893): DNA-directed RNA polymerase II subunit RPB1 [K03006; EC 2.7.7.6]
* Rpb10 (106683138): DNA-directed RNA polymerases I, II, and III subunit RPABC5 [K03007]
* Rpb11 (106688826): DNA-directed RNA polymerase II subunit RPB11 [K03008]
* Rpb12 (106687978): DNA-directed RNA polymerases I, II, and III subunit RPABC4 [K03009]
* RpII140 (106689535): DNA-directed RNA polymerase II subunit RPB2 [K03010; EC 2.7.7.6]
* RpII33 (106684605): DNA-directed RNA polymerase II subunit RPB3 [K03011]
* Polr2D (106689521): DNA-directed RNA polymerase II 16 kDa polypeptide isoform X1 [K03012]
* Rpb5 (106686006): DNA-directed RNA polymerases I, II, and III subunit RPABC1 [K03013]
* RpII18 (106677408): DNA-directed RNA polymerases I, II, and III subunit RPABC2 [K03014]
* Rpb7 (106678486): DNA-directed RNA polymerase II subunit RPB7 isoform X1 [K03015]
* Rpb8 (106684035): DNA-directed RNA polymerases I, II, and III subunit RPABC3 [K03016]
* RpII15 (106678623): DNA-directed RNA polymerase II subunit RPB9 [K03017]
* Polr3A (106690846): DNA-directed RNA polymerase III subunit RPC1 [K03018; EC 2.7.7.6]
* Polr3K (106685627): DNA-directed RNA polymerase III subunit RPC11 [K03019]
* l(2)37Cg (112210462): DNA-directed RNA polymerases I and III subunit RPAC2 [K03020]
* RpIII128 (106689810): DNA-directed RNA polymerase III subunit RPC2 [K03021; EC 2.7.7.6]
* Polr3H (106690932): DNA-directed RNA polymerase III subunit RPC8 [K03022]
* Polr3C (106677280): DNA-directed RNA polymerase III subunit RPC3 [K03023]
* Polr3G (106682648): DNA-directed RNA polymerase III subunit RPC7 [K03024]
* Polr3F (106680883): DNA-directed RNA polymerase III subunit RPC6 [K03025]
* RpIIIC53 (106690274): DNA-directed RNA polymerase III subunit RPC4 [K03026]
* Polr1C (106689342): DNA-directed RNA polymerases I and III subunit RPAC1 [K03027]
* Polr3E (106689985): DNA-directed RNA polymerase III subunit RPC5 [K14721]
* Polr2M (106678480): DNA-directed RNA polymerase II subunit GRINL1A [K21987]
* Polr3I (106685674): DNA-directed RNA polymerase III subunit RPC9 [K25304]
